Organism: Allium sativum
Source: MapMan bin assignment (PLAZA 5.0)

Genes assigned to this bin (4):
Asa3G02006, Asa4G02701, Asa3G02008, Asa2G02698

MapMan bin: Cell wall organisation > cutin and suberin > export > suberin/cutin lipid exporter (DSO)
Identifier: 21.9.4.1
Parent bin: Cell wall organisation > cutin and suberin > export
